One subsystem of KBase model GCF_000179575.2, a genome-scale metabolic model of Methanothermococcus okinawensis IH1: 12 reactions and 3 genes.
The model file names no subsystems; reactions are grouped by the subsystem or pathway that their identifiers have in BiGG, VMH, KEGG or MetaCyc, so a group may be only a fragment of its pathway.

reaction | equation | compartment | EC | gene rule | PMID
L-Tyrosine:2-oxoglutarate aminotransferase | 2-Oxoglutarate + L-Tyrosine ⇌ L-Glutamate + p-hydroxyphenylpyruvate | cytosol | 2.6.1.1, 2.6.1.5, 2.6.1.57 | (METOK_RS01005 and METOK_RS04335) or (METOK_RS01005 and hisC) | -
Chorismate hydroxymutase | Chorismate → Isochorismate | cytosol | 5.4.4.2, 5.4.99.6 | - | -
rxn03397_c0 | S-Adenosyl-L-methionine + 2-Octaprenyl-6-methoxy-1,4-benzoquinone → S-Adenosyl-homocysteine + H+ + 2-Octaprenyl-3-methyl-6-methoxy-1,4-benzoquinone | cytosol | 2.1.1.201 | - | -
2-Octaprenyl-3-methyl-6-methoxy-1,4-benzoquinone ,NADPH2:oxygen oxidoreductase | NADPH + O2 + H+ + 2-Octaprenyl-3-methyl-6-methoxy-1,4-benzoquinone → H2O + NADP + 2-Octaprenyl-3-methyl-5-hydroxy-6-methoxy-1,4-benzoquinone | cytosol | 1.14.13.- | - | -
3-demethylubiquinone-9 3-o-methyltransferase | S-Adenosyl-L-methionine + 2-Octaprenyl-3-methyl-5-hydroxy-6-methoxy-1,4-benzoquinone → S-Adenosyl-homocysteine + H+ + Ubiquinone-8 | cytosol | 2.1.1.64 | - | -
(1R,6R)-6-hydroxy-2-succinylcyclohexa-2,4-diene-1-carboxylate hydrolyase (2-succinylbenzoate-forming) | SHCHC → H2O + Succinylbenzoate | cytosol | 4.2.1.113 | - | -
O-Succinylbenzoate:CoA ligase (AMP-forming) | ATP + CoA + Succinylbenzoate → PPi + AMP + H+ + Succinylbenzoyl-CoA | cytosol | 6.2.1.26 | - | -
O-Succinylbenzoyl-CoA 1,4-dihydroxy-2-naphthoate-lyase | Succinylbenzoyl-CoA → CoA + 1-4-Dihydroxy-2-naphthoate | cytosol | 4.1.3.36 | - | -
all-trans-octaprenyl-diphosphate:4-hydroxybenzoate 3-octaprenyltransferase | 4-Hydroxybenzoate + Farnesylfarnesylgeraniol → PPi + H+ + 3-Octaprenyl-4-hydroxybenzoate | cytosol | 2.5.1.-, 2.5.1.39 | - | -
3-octaprenyl-4-hydroxybenzoate carboxy-lyase | H+ + 3-Octaprenyl-4-hydroxybenzoate → CO2 + 2-Octaprenylphenol | cytosol | 4.1.1.- | - | -
rxn03394 | NADPH + O2 + H+ + 2-Octaprenylphenol → H2O + NADP + 2-Octaprenyl-6-hydroxyphenol | cytosol | 1.14.13.- | - | -
S-adenosyl-L-methionine:3-(all-trans-octaprenyl)benzene-1,2-diol 2-O-methyltransferase | S-Adenosyl-L-methionine + 2-Octaprenyl-6-hydroxyphenol → S-Adenosyl-homocysteine + H+ + 2-Octaprenyl-6-methoxyphenol | cytosol | 2.1.1.222 | - | -

Subsystem: Ubiquinone and other terpenoid-quinone biosynthesis